Organism: Glycine max
Source: MapMan bin assignment (PLAZA 5.0)

Genes assigned to this bin (2):
- LOC100782228 (dephospho-CoA kinase)
- LOC100791096 (dephospho-CoA kinase)

MapMan bin: Coenzyme metabolism > coenzyme A biosynthesis > dephospho-coenzyme A kinase
Identifier: 7.4.6
Parent bin: Coenzyme metabolism > coenzyme A biosynthesis
